# Chromatin organisation > nucleosome remodeling > ISWI chromatin remodeling complexes

Organism: Tarenaya hassleriana
Source: MapMan bin assignment (PLAZA 5.0)

Chromatin organisation > nucleosome remodeling > ISWI chromatin remodeling complexes > shared ATPase component (CHR11/CHR17) (2):
- THA.LOC104802723
- THA.LOC104818846

Chromatin organisation > nucleosome remodeling > ISWI chromatin remodeling complexes > ISWI-CDM complex (5):
THA.LOC104799531, THA.LOC104799696, THA.LOC104804327, THA.LOC104807370, THA.LOC104811188

Chromatin organisation > nucleosome remodeling > ISWI chromatin remodeling complexes > ISWI-CRA complex (6):
- THA.LOC104822491
- THA.LOC104814231
- THA.LOC104801160
- THA.LOC104799604
- THA.LOC104812616
- THA.LOC104826040

Chromatin organisation > nucleosome remodeling > ISWI chromatin remodeling complexes > ISWI-CDD complex (6):
- THA.LOC104805549
- THA.LOC104808322
- THA.LOC104809218
- THA.LOC104817114
- THA.LOC104818408
- THA.LOC104823872

Identifier: 12.4.2
Parent bin: Chromatin organisation > nucleosome remodeling
Child terms with annotated genes: Chromatin organisation > nucleosome remodeling > ISWI chromatin remodeling complexes > shared ATPase component (CHR11/CHR17) (2); Chromatin organisation > nucleosome remodeling > ISWI chromatin remodeling complexes > ISWI-CDM complex (5); Chromatin organisation > nucleosome remodeling > ISWI chromatin remodeling complexes > ISWI-CRA complex (6); Chromatin organisation > nucleosome remodeling > ISWI chromatin remodeling complexes > ISWI-CDD complex (6)
